Valine, leucine and isoleucine degradation - Psilocybe cubensis (magic mushroom)
KEGG pathway pcub00280
Organism: Psilocybe cubensis (magic mushroom) (Eukaryotes > Fungi > Basidiomycetes > Agaricomycetes)
Projected from a reference pathway through KEGG orthologs, so not all of it need apply to this organism.
Only part of this genome's gene assignments is listed here.
Class: Metabolism > Amino acid metabolism

## Leucine degradation, leucine => acetoacetate + acetyl-CoA (module M00036, partly present)
1) L-Leucine <=> 4-Methyl-2-oxopentanoate. L-Leucine + 2-Oxoglutarate <=> 4-Methyl-2-oxopentanoate + L-Glutamate (R01090, EC 2.6.1.42). Catalysed by branched-chain amino acid aminotransferase: JR316_0001232, JR316_0001473.
2) 4-Methyl-2-oxopentanoate + Enzyme N6-(lipoyl)lysine => [Dihydrolipoyllysine-residue (2-methylpropanoyl)transferase] S-(3-methylbutanoyl)dihydrolipoyllysine. 4-Methyl-2-oxopentanoate + Thiamin diphosphate <=> 3-Methyl-1-hydroxybutyl-ThPP + CO2 (R07601, EC 1.2.4.4). Catalysed by 2-oxoisovalerate dehydrogenase E1 component subunit alpha: JR316_0007222; 2-oxoisovalerate dehydrogenase E1 component subunit beta: JR316_0003604. Then: 3-Methyl-1-hydroxybutyl-ThPP + Enzyme N6-(lipoyl)lysine <=> [Dihydrolipoyllysine-residue (2-methylpropanoyl)transferase] S-(3-methylbutanoyl)dihydrolipoyllysine + Thiamin diphosphate (R07602, EC 1.2.4.4). Catalysed by 2-oxoisovalerate dehydrogenase E1 component subunit alpha: JR316_0007222; 2-oxoisovalerate dehydrogenase E1 component subunit beta: JR316_0003604.
3) [Dihydrolipoyllysine-residue (2-methylpropanoyl)transferase] S-(3-methylbutanoyl)dihydrolipoyllysine => 3-Methylbutanoyl-CoA + Enzyme N6-(dihydrolipoyl)lysine. Reaction R04097.
4) Enzyme N6-(dihydrolipoyl)lysine => Enzyme N6-(lipoyl)lysine. Enzyme N6-(dihydrolipoyl)lysine + NAD+ <=> Enzyme N6-(lipoyl)lysine + NADH + H+ (R07618, EC 1.8.1.4). Catalysed by dihydrolipoyl dehydrogenase: JR316_0011840.
5) From the product of step 3: 3-Methylbutanoyl-CoA => 3-Methylcrotonyl-CoA. 3-Methylbutanoyl-CoA + FAD <=> 3-Methylcrotonyl-CoA + FADH2 (R04095, EC 1.3.8.7). Catalysed by acyl-CoA dehydrogenase: JR316_0004712.
6) 3-Methylcrotonyl-CoA => 3-Methylglutaconyl-CoA. ATP + 3-Methylcrotonyl-CoA + HCO3- <=> ADP + Orthophosphate + 3-Methylglutaconyl-CoA (R04138, EC 6.4.1.4). Catalysed by 3-methylcrotonyl-CoA carboxylase alpha subunit: JR316_0000497; 3-methylcrotonyl-CoA carboxylase beta subunit: JR316_0004626.
7) 3-Methylglutaconyl-CoA <=> (S)-3-Hydroxy-3-methylglutaryl-CoA. (S)-3-Hydroxy-3-methylglutaryl-CoA <=> 3-Methylglutaconyl-CoA + H2O (R02085, EC 4.2.1.18). Catalysed by methylglutaconyl-CoA hydratase: JR316_0004864.
8) (S)-3-Hydroxy-3-methylglutaryl-CoA => Acetoacetate. Reaction R01360.

## Further reactions
* 3-Methyl-2-oxobutanoic acid + Thiamin diphosphate => 2-Methyl-1-hydroxypropyl-ThPP. 3-Methyl-2-oxobutanoic acid + Thiamin diphosphate <=> 2-Methyl-1-hydroxypropyl-ThPP + CO2 (R07599, EC 1.2.4.4). Catalysed by 2-oxoisovalerate dehydrogenase E1 component subunit alpha: JR316_0007222; 2-oxoisovalerate dehydrogenase E1 component subunit beta: JR316_0003604.
* 2-Methyl-1-hydroxypropyl-ThPP + Enzyme N6-(lipoyl)lysine <=> [Dihydrolipoyllysine-residue (2-methylpropanoyl)transferase] S-(2-methylpropanoyl)dihydrolipoyllysine + Thiamin diphosphate (R07600, EC 1.2.4.4). Catalysed by 2-oxoisovalerate dehydrogenase E1 component subunit alpha: JR316_0007222; 2-oxoisovalerate dehydrogenase E1 component subunit beta: JR316_0003604.
* (S)-3-Methyl-2-oxopentanoic acid + Thiamin diphosphate => 2-Methyl-1-hydroxybutyl-ThPP. (S)-3-Methyl-2-oxopentanoic acid + Thiamin diphosphate <=> 2-Methyl-1-hydroxybutyl-ThPP + CO2 (R07603, EC 1.2.4.4). Catalysed by 2-oxoisovalerate dehydrogenase E1 component subunit alpha: JR316_0007222; 2-oxoisovalerate dehydrogenase E1 component subunit beta: JR316_0003604.
* Enzyme N6-(lipoyl)lysine + 2-Methyl-1-hydroxybutyl-ThPP => [Dihydrolipoyllysine-residue (2-methylpropanoyl)transferase] S-(2-methylbutanoyl)dihydrolipoyllysine + Thiamin diphosphate. 2-Methyl-1-hydroxybutyl-ThPP + Enzyme N6-(lipoyl)lysine <=> [Dihydrolipoyllysine-residue (2-methylpropanoyl)transferase] S-(2-methylbutanoyl)dihydrolipoyllysine + Thiamin diphosphate (R07604, EC 1.2.4.4). Catalysed by 2-oxoisovalerate dehydrogenase E1 component subunit alpha: JR316_0007222; 2-oxoisovalerate dehydrogenase E1 component subunit beta: JR316_0003604.
* (S)-2-Methylbutanoyl-CoA => 2-Methylbut-2-enoyl-CoA. (S)-2-Methylbutanoyl-CoA + Acceptor <=> 2-Methylbut-2-enoyl-CoA + Reduced acceptor (R03172, EC 1.3.8.5, 1.3.8.7). Catalysed by acyl-CoA dehydrogenase: JR316_0004712; short-chain 2-methylacyl-CoA dehydrogenase: JR316_0005128.
* 2-Methylbut-2-enoyl-CoA => (2S,3S)-3-Hydroxy-2-methylbutanoyl-CoA. (2S,3S)-3-Hydroxy-2-methylbutanoyl-CoA <=> 2-Methylbut-2-enoyl-CoA + H2O (R04204, EC 4.2.1.17). Catalysed by enoyl-CoA hydratase: JR316_0002136.
* 2-Methylacetoacetyl-CoA => Propanoyl-CoA + Acetyl-CoA. Propanoyl-CoA + Acetyl-CoA <=> CoA + 2-Methylacetoacetyl-CoA (R00927, EC 2.3.1.16). Catalysed by acetyl-CoA acyltransferase 1: JR316_0008480, JR316_0008519.
* Acetyl-CoA <=> Acetoacetyl-CoA. 2 Acetyl-CoA <=> CoA + Acetoacetyl-CoA (R00238, EC 2.3.1.16, 2.3.1.9). Catalysed by acetyl-CoA C-acetyltransferase: JR316_0005014; acetyl-CoA acyltransferase 1: JR316_0008480, JR316_0008519.
* Acetyl-CoA + Acetoacetyl-CoA => (S)-3-Hydroxy-3-methylglutaryl-CoA. (S)-3-Hydroxy-3-methylglutaryl-CoA + CoA <=> Acetyl-CoA + H2O + Acetoacetyl-CoA (R01978, EC 2.3.3.10). Catalysed by hydroxymethylglutaryl-CoA synthase: JR316_0007928.
* 2-Methylpropanoyl-CoA => 2-Methylprop-2-enoyl-CoA. 2-Methylpropanoyl-CoA + Acceptor <=> 2-Methylprop-2-enoyl-CoA + Reduced acceptor (R02661, EC 1.3.8.5, 1.3.8.7). Catalysed by acyl-CoA dehydrogenase: JR316_0004712; short-chain 2-methylacyl-CoA dehydrogenase: JR316_0005128.
* 2-Methylprop-2-enoyl-CoA => (S)-3-Hydroxyisobutyryl-CoA. 2-Methylprop-2-enoyl-CoA + H2O <=> (S)-3-Hydroxyisobutyryl-CoA (R04224, EC 4.2.1.17). Catalysed by enoyl-CoA hydratase: JR316_0002136.
* (S)-3-Hydroxyisobutyryl-CoA => (S)-3-Hydroxyisobutyrate. (S)-3-Hydroxyisobutyryl-CoA + H2O <=> CoA + (S)-3-Hydroxyisobutyrate (R05064, EC 3.1.2.4). Catalysed by 3-hydroxyisobutyryl-CoA hydrolase: JR316_0003439.
* (S)-3-Hydroxyisobutyrate <=> (S)-Methylmalonate semialdehyde. (S)-3-Hydroxyisobutyrate + NAD+ <=> (S)-Methylmalonate semialdehyde + NADH + H+ (R05066, EC 1.1.1.31). Catalysed by 3-hydroxyisobutyrate dehydrogenase: JR316_0003663.
* (S)-Methylmalonate semialdehyde => Methylmalonate. (S)-Methylmalonate semialdehyde + NAD+ + H2O <=> Methylmalonate + NADH + H+ (R03869, EC 1.2.1.3). Catalysed by aldehyde dehydrogenase (NAD+): JR316_0000075, JR316_0005026, JR316_0006509, JR316_0007701, JR316_0007750, JR316_0007751, JR316_0008679, JR316_0011302, JR316_0011306.
* 3-Methylcrotonyl-CoA <=> 3-Hydroxyisovaleryl-CoA. 3-Hydroxyisovaleryl-CoA <=> 3-Methylcrotonyl-CoA + H2O (R04137, EC 4.2.1.17). Catalysed by enoyl-CoA hydratase: JR316_0002136.
* Acetoacetate <=> Acetoacetyl-CoA. Succinyl-CoA + Acetoacetate <=> Succinate + Acetoacetyl-CoA (R00410, EC 2.8.3.5). Catalysed by 3-oxoacid CoA-transferase: JR316_0004496.
* Acetoacetate => Acetoacetyl-CoA. ATP + Acetoacetate + CoA <=> AMP + Diphosphate + Acetoacetyl-CoA (R01357, EC 6.2.1.16). Catalysed by acetoacetyl-CoA synthetase: JR316_0002457, JR316_0004773.
* L-Valine <=> 3-Methyl-2-oxobutanoic acid. L-Valine + 2-Oxoglutarate <=> 3-Methyl-2-oxobutanoic acid + L-Glutamate (R01214, EC 2.6.1.42). Catalysed by branched-chain amino acid aminotransferase: JR316_0001232, JR316_0001473.
* 2-Methyl-3-oxopropanoate => Propanoyl-CoA. 2-Methyl-3-oxopropanoate + CoA + NAD+ <=> Propanoyl-CoA + CO2 + NADH + H+ (R00922, EC 1.2.1.27). Catalysed by malonate-semialdehyde dehydrogenase (acetylating) / methylmalonate-semialdehyde dehydrogenase: JR316_0000667.
* L-Isoleucine <=> (S)-3-Methyl-2-oxopentanoic acid. L-Isoleucine + 2-Oxoglutarate <=> (S)-3-Methyl-2-oxopentanoic acid + L-Glutamate (R02199, EC 2.6.1.42). Catalysed by branched-chain amino acid aminotransferase: JR316_0001232, JR316_0001473.
